Pathway: Terpenoid backbone biosynthesis - Microcella daejeonensis
KEGG pathway mdb00900
Organism: Microcella daejeonensis (Prokaryotes > Bacteria > Actinomycetota > Microcella)
Projected from a reference pathway through KEGG orthologs, so not all of it need apply to this organism.
Class: Metabolism > Metabolism of terpenoids and polyketides

C5 isoprenoid biosynthesis, non-mevalonate pathway (module M00096, complete in this genome)
1. D-Glyceraldehyde 3-phosphate + Pyruvate <=> 1-Deoxy-D-xylulose 5-phosphate. Pyruvate + D-Glyceraldehyde 3-phosphate <=> 1-Deoxy-D-xylulose 5-phosphate + CO2 (R05636, EC 2.2.1.7). Catalysed by 1-deoxy-D-xylulose-5-phosphate synthase: dxs (OVN18_11475).
2. 1-Deoxy-D-xylulose 5-phosphate => 2-C-Methyl-D-erythritol 4-phosphate. 2-C-Methyl-D-erythritol 4-phosphate + NADP+ <=> 1-Deoxy-D-xylulose 5-phosphate + NADPH + H+ (R05688, EC 1.1.1.267). Catalysed by 1-deoxy-D-xylulose-5-phosphate reductoisomerase: OVN18_10510.
3. 2-C-Methyl-D-erythritol 4-phosphate => 4-(Cytidine 5'-diphospho)-2-C-methyl-D-erythritol. 2-C-Methyl-D-erythritol 4-phosphate + CTP <=> 4-(Cytidine 5'-diphospho)-2-C-methyl-D-erythritol + Diphosphate (R05633, EC 2.7.7.60). Catalysed by 2-C-methyl-D-erythritol 4-phosphate cytidylyltransferase / 2-C-methyl-D-erythritol 2,4-cyclodiphosphate synthase: ispD (OVN18_02730).
4. 4-(Cytidine 5'-diphospho)-2-C-methyl-D-erythritol => 2-Phospho-4-(cytidine 5'-diphospho)-2-C-methyl-D-erythritol. 4-(Cytidine 5'-diphospho)-2-C-methyl-D-erythritol + ATP <=> 2-Phospho-4-(cytidine 5'-diphospho)-2-C-methyl-D-erythritol + ADP (R05634, EC 2.7.1.148). Catalysed by 4-diphosphocytidyl-2-C-methyl-D-erythritol kinase: OVN18_08030.
5. 2-Phospho-4-(cytidine 5'-diphospho)-2-C-methyl-D-erythritol => 2-C-Methyl-D-erythritol 2,4-cyclodiphosphate. 2-Phospho-4-(cytidine 5'-diphospho)-2-C-methyl-D-erythritol <=> 2-C-Methyl-D-erythritol 2,4-cyclodiphosphate + CMP (R05637, EC 4.6.1.12). Catalysed by 2-C-methyl-D-erythritol 4-phosphate cytidylyltransferase / 2-C-methyl-D-erythritol 2,4-cyclodiphosphate synthase: ispD.
6. 2-C-Methyl-D-erythritol 2,4-cyclodiphosphate => 1-Hydroxy-2-methyl-2-butenyl 4-diphosphate. 2-C-Methyl-D-erythritol 2,4-cyclodiphosphate + 2 Reduced ferredoxin <=> 1-Hydroxy-2-methyl-2-butenyl 4-diphosphate + H2O + 2 Oxidized ferredoxin (R08689, EC 1.17.7.1). Catalysed by (E)-4-hydroxy-3-methylbut-2-enyl-diphosphate synthase: ispG (OVN18_10550). Alternatively: 1-Hydroxy-2-methyl-2-butenyl 4-diphosphate + H2O + Oxidized flavodoxin <=> 2-C-Methyl-D-erythritol 2,4-cyclodiphosphate + Reduced flavodoxin (R10859, EC 1.17.7.3). Catalysed by (E)-4-hydroxy-3-methylbut-2-enyl-diphosphate synthase: ispG.
7. 1-Hydroxy-2-methyl-2-butenyl 4-diphosphate => Isopentenyl diphosphate. 1-Hydroxy-2-methyl-2-butenyl 4-diphosphate + 2 Reduced ferredoxin + 2 H+ <=> Isopentenyl diphosphate + 2 Oxidized ferredoxin + H2O (R05884, EC 1.17.7.4). Catalysed by 4-hydroxy-3-methylbut-2-en-1-yl diphosphate reductase: OVN18_08355.
8. Isopentenyl diphosphate <=> Dimethylallyl diphosphate (R01123, EC 5.3.3.2). Catalysed by isopentenyl-diphosphate Delta-isomerase: idi (OVN18_04485).

C10-C20 isoprenoid biosynthesis, bacteria (module M00364, complete in this genome)
1. Dimethylallyl diphosphate + Isopentenyl diphosphate => Geranyl diphosphate. Dimethylallyl diphosphate + Isopentenyl diphosphate <=> Diphosphate + Geranyl diphosphate (R01658, EC 2.5.1.1). Catalysed by geranylgeranyl diphosphate synthase, type I: OVN18_12675; geranylgeranyl diphosphate synthase, type II: OVN18_04480.
2. Geranyl diphosphate + Isopentenyl diphosphate => trans,trans-Farnesyl diphosphate. Geranyl diphosphate + Isopentenyl diphosphate <=> Diphosphate + trans,trans-Farnesyl diphosphate (R02003, EC 2.5.1.10). Catalysed by geranylgeranyl diphosphate synthase, type I: OVN18_12675; geranylgeranyl diphosphate synthase, type II: OVN18_04480.
3. trans,trans-Farnesyl diphosphate + Isopentenyl diphosphate => Geranylgeranyl diphosphate. trans,trans-Farnesyl diphosphate + Isopentenyl diphosphate <=> Diphosphate + Geranylgeranyl diphosphate (R02061, EC 2.5.1.29). Catalysed by geranylgeranyl diphosphate synthase, type I: OVN18_12675; geranylgeranyl diphosphate synthase, type II: OVN18_04480.

Further reactions
- Acetyl-CoA <=> Acetoacetyl-CoA. 2 Acetyl-CoA <=> CoA + Acetoacetyl-CoA (R00238, EC 2.3.1.9). Catalysed by acetyl-CoA C-acetyltransferase: OVN18_10535.
- Geranyl diphosphate + Isopentenyl diphosphate => 2-cis,6-trans-Farnesyl diphosphate. Geranyl diphosphate + Isopentenyl diphosphate <=> 2-cis,6-trans-Farnesyl diphosphate + Diphosphate (R08528, EC 2.5.1.68). Catalysed by short-chain Z-isoprenyl diphosphate synthase: OVN18_08305.
- 1-Hydroxy-2-methyl-2-butenyl 4-diphosphate => Dimethylallyl diphosphate. Dimethylallyl diphosphate + 2 Oxidized ferredoxin + H2O <=> 1-Hydroxy-2-methyl-2-butenyl 4-diphosphate + 2 Reduced ferredoxin + 2 H+ (R08210, EC 1.17.7.4). Catalysed by 4-hydroxy-3-methylbut-2-en-1-yl diphosphate reductase: OVN18_08355.
- trans,trans-Farnesyl diphosphate => di-trans,poly-cis-Undecaprenyl diphosphate. trans,trans-Farnesyl diphosphate + 8 Isopentenyl diphosphate <=> di-trans,poly-cis-Undecaprenyl diphosphate + 8 Diphosphate (R06447, EC 2.5.1.31). Catalysed by undecaprenyl diphosphate synthase: OVN18_11060.

Modules complete in this genome
- C10-C20 isoprenoid biosynthesis, bacteria (M00364)
- C10-C20 isoprenoid biosynthesis, archaea (M00365)
- C5 isoprenoid biosynthesis, non-mevalonate pathway (M00096)
